GDP-mannose metabolism

Organism: Corchorus capsularis
Source: Plant Reactome R-CCP-1119628

Inferred computationally, by protein orthology, from the curated rice pathway; names of forms and residue numbers follow that pathway's proteins.

Parent pathway: Carbohydrate metabolism

Steps in order:

1. Mannokinase
Inputs: Man + ATP
Outputs: Man6P + ADP
Compartment: cytosol
Catalysed by: CCACVL1_24571, mannokinase activity (EC 2.7.1.7)
Where:
  Man = D-mannopyranose
  Man6P = D-mannopyranose 6-phosphate(2-)
Followed by: step 3, step 2
Leads on, in another pathway, to: mannose-6-phosphate->fructose-6-phosphate (in Mannose degradation)

2. Conversion of F6P to M6P
Inputs: Fru(6)P
Outputs: Man6P
Compartment: cytosol
Catalysed by: CCACVL1_13116, mannose-6-phosphate isomerase activity (EC 5.3.1.8)
Where:
  Fru(6)P = beta-D-fructofuranose 6-phosphate(2-)
Follows, from another pathway: Conversion of G6P to F6P (in Ascorbate biosynthesis)
Followed by: step 3

3. Conversion of M6P to M1P
Inputs: Man6P
Outputs: alpha-D-mannose 1-phosphate
Compartment: cytosol
Catalysed by: CCACVL1_14171, phosphomannomutase activity (EC 5.4.2.8)
Leads on, in another pathway, to: Conversion of M1P to GDP-mannose (in Ascorbate biosynthesis)

Participating genes (3): CCACVL1_13116, CCACVL1_14171, CCACVL1_24571